Pathway: Methane metabolism - Capnocytophaga canis
KEGG pathway cacs00680
Organism: Capnocytophaga canis (Prokaryotes > Bacteria > Bacteroidota > Capnocytophaga)
The steps and any description are KEGG's general ones. This genome's genes are matched to them by orthology.
Only part of this genome's gene assignments is listed here.
Class: Metabolism > Energy metabolism

Methane is metabolized principally by methanotrophs and methanogens in the global carbon cycle. Methanotrophs consume methane as the only source of carbon, while methanogens produce methane as a metabolic byproduct. Methylotrophs, which are microorganisms that can obtain energy for growth by oxidizing one-carbon compounds, such as methanol and methane, are situated between methanotrophs and methanogens. Methanogens can obtain energy for growth by converting a limited number of substrates to methane under anaerobic conditions. Three types of methanogenic pathways are known: CO2 to methane, methanol to methane, and acetate to methane. Methanogens use 2-mercaptoethanesulfonate (CoM; coenzyme M) as the terminal methyl carrier in methanogenesis and have four enzymes for CoM biosynthesis. Coenzyme B-Coenzyme M heterodisulfide reductase (Hdr), requiring for the final reaction steps of methanogenic pathway, is divided into two types: cytoplasmic HdrABC in most methanogens and membrane-bound HdrED in Methanosarcina species. In methanotrophs and methyltrophs methane is oxidized to form formaldehyde, which is at the diverging point for further oxidation to CO2 for energy source and assimilation for biosynthesis. There are three pathways that convert formaldehyde to C2 or C3 compounds: serine pathway, ribulose monophosphate pathway, and xylulose monophosphate pathway. The first two pathways are found in prokaryotes and the third is found in yeast. As a special case of methylotrophs, various amines can be used as carbon sources in trimethylamine metabolism.

Reactions:
Acetate <=> Acetyl-CoA. ATP + Acetate + CoA <=> AMP + Diphosphate + Acetyl-CoA (R00235, EC 6.2.1.1). Catalysed by acetyl-CoA synthetase: acs (ACF3OB_03375).
2-Phospho-D-glycerate <=> 3-Phospho-D-glycerate (R01518, EC 5.4.2.11). Catalysed by 2,3-bisphosphoglycerate-dependent phosphoglycerate mutase: gpmA (ACF3OB_10470).
